L-proline degradation into L-glutamate in Bradyrhizobium hipponense

Class: Amino-acid degradation. Proteins placed by automatic annotation (unreviewed entries).

Sub-pathway: L-glutamate from L-proline
Step 2 of 2: L-glutamate gamma-semialdehyde dehydrogenase (EC 1.2.1.88); proline dehydrogenase (EC 1.5.5.2). Genes: putA (FXV83_31995, A0A5S4YFV6)
  L-glutamate 5-semialdehyde + NAD(+) + H2O = L-glutamate + NADH + 2 H(+) [RHEA:30235]
  L-proline + a quinone = (S)-1-pyrroline-5-carboxylate + a quinol + H(+) [RHEA:23784]
